A KEGG organism pathway
Organism: Chlorocebus sabaeus (green monkey) (Eukaryotes > Animals > Mammals > Primates)
Derived from the reference map by orthology, which does not show that the pathway is active here.

Interactions and regulation (reference wiring, genes placed by orthology)
* Key: -> activation, -| inhibition, => induced expression, =| repressed expression, --- binding, -+- dissociation, ..> indirect effect, -/- lost interaction, ... state change.
* AKT2/AKT3/AKT1 -> PDE3B
* PDE3B -| 3',5'-Cyclic AMP
* 3',5'-Cyclic AMP -> PRKACG/PRKACB/PRKACA
* PRKACG/PRKACB/PRKACA -> CREB1 group (CREB1, ATF2, ATF4, CREB3L1, CREB3L4, CREB3L2, CREB3L3, CREB3, CREB5); ITPR1/ITPR2/ITPR3; PFKFB1; the complex of PHKA2 group (PHKA2, PHKA1, PHKB, PHKG2, PHKG1) + CALML4 group (CALML4, CALML5, CALML3, CALM1, CALM3, CALM2) (phosphorylation)
* PRKACG/PRKACB/PRKACA -| SIK2; GYS1/GYS2; PKM/103217002 [PK] (phosphorylation)
* PRKACG/PRKACB/PRKACA -> PPP4R3C group (PPP4R3C, PPP4R3A, PPP4R3B, PPP4C); PRKAA1 group (PRKAA1, PRKAA2, PRKAB2, PRKAB1, PRKAG2, PRKAG1, PRKAG3) (indirect effect)
* CREB1 group ... CREB1 group
* PPP4R3C group -| CRTC2 (dephosphorylation)
* CRTC2 ... CRTC2
* SIK2 -| CRTC2 (phosphorylation)
* PRKAA1 group -| ACACA/ACACB (phosphorylation)
* the complex of PHKA2 group + CALML4 group -> PYGM/PYGB/PYGL (phosphorylation)
* the complex of CREB1 group + CRTC2 + CREBBP/EP300 => PPARGC1A; SIK1; G6PC3/G6PC1/G6PC2; PCK2/PCK1; CPT1A/CPT1B/CPT1C
* PPARGC1A ... PPARGC1A
* SIK1 -| CRTC2 (phosphorylation)
* GCG -> GCGR
* GCGR -> GNAS/103243499 [GNAS]; GNAQ
* GNAQ -> PLCB3 group (PLCB3, PLCB4, PLCB1, PLCB2)
* PLCB3 group -> D-myo-Inositol 1,4,5-trisphosphate
* D-myo-Inositol 1,4,5-trisphosphate -> ITPR1/ITPR2/ITPR3
* GNAS/103243499 [GNAS] -> ADCY2
* ADCY2 -> 3',5'-Cyclic AMP
* Calcium cation -> CAMK2D group (CAMK2D, CAMK2G, CAMK2B, CAMK2A); PPP3CA group (PPP3CA, PPP3CB, PPP3CC, PPP3R1, PPP3R2)
* PPP3CA group -> CRTC2 (dephosphorylation)
* CAMK2D group -> FOXO1 (phosphorylation, indirect effect)
* FOXO1 ... FOXO1
* the complex of PPARGC1A + PPARA => G6PC3/G6PC1/G6PC2; PCK2/PCK1; CPT1A/CPT1B/CPT1C
* the complex of PPARGC1A + FOXO1 => G6PC3/G6PC1/G6PC2; PCK2/PCK1; CPT1A/CPT1B/CPT1C
* Malonyl-CoA -| CPT1A/CPT1B/CPT1C
* PRMT1 -> FOXO1
* beta-D-Fructose 2,6-bisphosphate -> PFKP/PFKL/PFKM
* beta-D-Fructose 2,6-bisphosphate -| FBP1/FBP2

Genes
* AKT2 (103234702): AKT serine/threonine kinase 2 [K04456; EC 2.7.11.1]
* AKT3 (103230869): AKT serine/threonine kinase 3 [K04456; EC 2.7.11.1]
* AKT1 (103229784): AKT serine/threonine kinase 1 [K04456; EC 2.7.11.1]
* PDE3B (103239798): phosphodiesterase 3B [K13296; EC 3.1.4.17]
* GCG (103217184): glucagon [K05259]
* GCGR (103243730): glucagon receptor [K04583]
* GNAS (103243509): GNAS complex locus [K04632]
* 103243499: neuroendocrine secretory protein 55 [K04632]
* ADCY2 (103214981): adenylate cyclase 2 [K08042; EC 4.6.1.1]
* PRKACG (103219549): protein kinase cAMP-activated catalytic subunit gamma [K04345; EC 2.7.11.11]
* PRKACB (103224540): protein kinase cAMP-activated catalytic subunit beta [K04345; EC 2.7.11.11]
* PRKACA (103234377): cAMP-dependent protein kinase catalytic subunit alpha-like [K04345; EC 2.7.11.11]
* CREB1 (103217717): cAMP responsive element binding protein 1 [K05870]
* ATF2 (103217363): activating transcription factor 2 [K04450]
* ATF4 (103223345): activating transcription factor 4 [K04374]
* CREB3L1 (103236571): cAMP responsive element binding protein 3 like 1 [K09048]
* CREB3L4 (103223942): cAMP responsive element binding protein 3 like 4 [K09048]
* CREB3L2 (103226974): cAMP responsive element binding protein 3 like 2 [K09048]
* CREB3L3 (103233716): cAMP responsive element binding protein 3 like 3 [K09048]
* CREB3 (103219209): cAMP responsive element binding protein 3 [K09048]
* CREB5 (103226299): cAMP responsive element binding protein 5 [K09047]
* PPP4R3C (103231745): putative SMEK homolog 3 [K17491]
* PPP4R3A (103229557): protein phosphatase 4 regulatory subunit 3A [K17491]
* PPP4R3B (103220234): protein phosphatase 4 regulatory subunit 3B [K17491]
* PPP4C (103230568): protein phosphatase 4 catalytic subunit [K15423; EC 3.1.3.16]
* CRTC2 (103223939): CREB regulated transcription coactivator 2 [K16333]
* SIK2 (103248443): salt inducible kinase 2 [K16311; EC 2.7.11.1]
* CREBBP (103231770): CREB binding protein [K04498; EC 2.3.1.48]
* EP300 (103223371): E1A binding protein p300 [K04498; EC 2.3.1.48]
* PPARGC1A (103246278): PPARG coactivator 1 alpha [K07202]
* SIK1 (103219558): salt inducible kinase 1 [K19008; EC 2.7.11.1]
* GNAQ (103219624): G protein subunit alpha q [K04634]
* PLCB3 (103233299): phospholipase [K05858; EC 3.1.4.11]
* PLCB4 (103246591): phospholipase [K05858; EC 3.1.4.11]
* PLCB1 (103246657): phospholipase [K05858; EC 3.1.4.11]
* PLCB2 (103245842): phospholipase [K05858; EC 3.1.4.11]
* ITPR1 (103227941): inositol 1,4,5-trisphosphate receptor type 1 [K04958]
* ITPR2 (103218776): inositol 1,4,5-trisphosphate receptor type 2 [K04959]
* ITPR3 (103221654): inositol 1,4,5-trisphosphate receptor type 3 [K04960]
* PPP3CA (103236040): protein phosphatase 3 catalytic subunit alpha [K04348; EC 3.1.3.16]
* PPP3CB (103215997): protein phosphatase 3 catalytic subunit beta [K04348; EC 3.1.3.16]
* PPP3CC (103215459): protein phosphatase 3 catalytic subunit gamma [K04348; EC 3.1.3.16]
* PPP3R1 (103220127): protein phosphatase 3 regulatory subunit B, alpha [K06268]
* PPP3R2 (103219106): protein phosphatase 3 regulatory subunit B, beta [K06268]
* CAMK2D (103236144): calcium/calmodulin dependent protein kinase II delta [K04515; EC 2.7.11.17]
* CAMK2G (103215984): calcium/calmodulin dependent protein kinase II gamma [K04515; EC 2.7.11.17]
* CAMK2B (103226136): calcium/calmodulin dependent protein kinase II beta [K04515; EC 2.7.11.17]
* CAMK2A (103244792): calcium/calmodulin dependent protein kinase II alpha [K04515; EC 2.7.11.17]
* FOXO1 (103214322): forkhead box O1 [K07201]
* SIRT1 (103216104): sirtuin 1 [K11411; EC 2.3.1.286]
* PPARA (103223491): peroxisome proliferator activated receptor alpha [K07294]
* PRMT1 (103235542): protein arginine methyltransferase 1 [K11434; EC 2.1.1.319]
* G6PC3 (103243337): glucose-6-phosphatase catalytic subunit 3 [K01084; EC 3.1.3.9]
* G6PC1 (103243379): glucose-6-phosphatase catalytic subunit [K01084; EC 3.1.3.9]
* G6PC2 (103217259): glucose-6-phosphatase catalytic subunit 2 [K01084; EC 3.1.3.9]
* PCK2 (103228704): phosphoenolpyruvate carboxykinase 2, mitochondrial [K01596; EC 4.1.1.32]
* PCK1 (103243712): phosphoenolpyruvate carboxykinase 1 [K01596; EC 4.1.1.32]
* CPT1A (103248480): carnitine palmitoyltransferase 1A [K08765; EC 2.3.1.21]
* CPT1B (103223575): carnitine palmitoyltransferase 1B [K19523; EC 2.3.1.21]
* CPT1C (103235051): carnitine palmitoyltransferase 1C [K19524; EC 2.3.1.21]
* GYS1 (103235009): glycogen synthase 1 [K00693; EC 2.4.1.11]
* GYS2 (103218736): glycogen synthase 2 [K00693; EC 2.4.1.11]
* PHKA2 (103231681): phosphorylase kinase regulatory subunit alpha 2 [K07190]
* PHKA1 (103232181): phosphorylase kinase regulatory subunit alpha 1 [K07190]
* PHKB (103232332): phosphorylase kinase regulatory subunit beta [K07190]
* PHKG2 (103231924): phosphorylase kinase catalytic subunit gamma 2 [K00871; EC 2.7.11.19]
* PHKG1 (103226033): phosphorylase kinase catalytic subunit gamma 1 [K00871; EC 2.7.11.19]
* CALML4 (103245424): calmodulin like 4 [K02183]
* CALML5 (103237820): calmodulin like 5 [K02183]
* CALML3 (103237822): calmodulin like 3 [K02183]
* CALM1 (103229541): calmodulin 1 [K02183]
* CALM3 (103234915): calmodulin 3 [K02183]
* CALM2 (103220326): calmodulin 2 [K02183]
* PYGM (103233110): glycogen phosphorylase, muscle associated [K00688; EC 2.4.1.1]
* PYGB (103247035): glycogen phosphorylase [K00688; EC 2.4.1.1]
* PYGL (103228970): glycogen phosphorylase L [K00688; EC 2.4.1.1]
* PFKFB1 (103232032): 6-phosphofructo-2-kinase/fructose-2,6-biphosphatase 1 [K19028; EC 2.7.1.105, 3.1.3.46]
* PRKAA1 (103215177): protein kinase AMP-activated catalytic subunit alpha 1 [K07198; EC 2.7.11.31]
* PRKAA2 (103224740): protein kinase AMP-activated catalytic subunit alpha 2 [K07198; EC 2.7.11.31]
* PRKAB2 (103247234): protein kinase AMP-activated non-catalytic subunit beta 2 [K07199]
* PRKAB1 (103239238): protein kinase AMP-activated non-catalytic subunit beta 1 [K07199]
* PRKAG2 (103227261): protein kinase AMP-activated non-catalytic subunit gamma 2 [K07200]
* PRKAG1 (103238254): protein kinase AMP-activated non-catalytic subunit gamma 1 [K07200]
* PRKAG3 (103217881): protein kinase AMP-activated non-catalytic subunit gamma 3 [K07200]
* ACACA (103242788): acetyl-CoA carboxylase alpha [K11262; EC 6.4.1.2, 6.3.4.14, 2.1.3.15]
* ACACB (103239081): acetyl-CoA carboxylase beta [K01946; EC 6.4.1.2, 6.3.4.14, 2.1.3.15]
* SLC2A1 (103224987): solute carrier family 2 member 1 [K07299]
* SLC2A2 (103221255): solute carrier family 2 member 2 [K07593]
* GCK (103226145): glucokinase [K12407; EC 2.7.1.2]
* FBP1 (103219839): fructose-bisphosphatase 1 [K03841; EC 3.1.3.11]
* FBP2 (103219840): fructose-bisphosphatase 2 [K03841; EC 3.1.3.11]
* PFKP (103237780): phosphofructokinase, platelet [K00850; EC 2.7.1.11]
* PFKL (103219799): phosphofructokinase, liver type [K00850; EC 2.7.1.11]
* PFKM (103238217): phosphofructokinase, muscle [K00850; EC 2.7.1.11]
* 103231516: phosphoglycerate mutase 1-like [K01834; EC 5.4.2.11]
* 103216341: phosphoglycerate mutase 1-like [K01834; EC 5.4.2.11]
* 103227967: phosphoglycerate mutase 1-like [K01834; EC 5.4.2.11]
* PGAM2 (103226147): phosphoglycerate mutase 2 [K01834; EC 5.4.2.11]
* 103230363: phosphoglycerate mutase 1 [K01834; EC 5.4.2.11]
* 103226062: phosphoglycerate mutase 1-like [K01834; EC 5.4.2.11]
* PGAM1 (103216807): phosphoglycerate mutase 1-like [K01834; EC 5.4.2.11]
* PKM (103246072): pyruvate kinase, muscle [K00873; EC 2.7.1.40]
* 103217002: pyruvate kinase PKM [K00873; EC 2.7.1.40]
* PDHA1 (103231682): pyruvate dehydrogenase (lipoamide) alpha 1 [K00161; EC 1.2.4.1]
* PDHA2 (103235992): pyruvate dehydrogenase (lipoamide) alpha 2 [K00161; EC 1.2.4.1]
* PDHB (103227812): pyruvate dehydrogenase (lipoamide) beta [K00162; EC 1.2.4.1]
* LDHAL6A (103239109): lactate dehydrogenase [K00016; EC 1.1.1.27]
* LDHA (103239176): lactate dehydrogenase [K00016; EC 1.1.1.27]
* LDHC (103239190): lactate dehydrogenase [K00016; EC 1.1.1.27]
* LDHAL6B (103245546): lactate dehydrogenase [K00016; EC 1.1.1.27]
* 103217070: L-lactate dehydrogenase [K00016; EC 1.1.1.27]
* LDHB (103218738): lactate dehydrogenase [K00016; EC 1.1.1.27]

Compounds on the reference map, across all species
Pyruvate; Acetyl-CoA; 2-Oxoglutarate; D-Glucose; Oxaloacetate; Acyl-CoA; Succinate; Phosphoenolpyruvate; Calcium cation; Malonyl-CoA; D-Fructose 6-phosphate; D-Glucose 1-phosphate; Fumarate; (S)-Malate; Citrate; Glycogen; (S)-Lactate; 3-Phospho-D-glycerate; Isocitrate; D-Fructose 1,6-bisphosphate; 3',5'-Cyclic AMP; 2-Phospho-D-glycerate; beta-D-Fructose 2,6-bisphosphate; alpha-D-Glucose 6-phosphate; beta-D-Glucose 6-phosphate; D-myo-Inositol 1,4,5-trisphosphate

This pathway is Glucagon signaling pathway - Chlorocebus sabaeus (green monkey).
KEGG pathway csab04922
Class: Organismal Systems > Endocrine system

Glucagon is conventionally regarded as a counterregulatory hormone for insulin and plays a critical anti-hypoglycemic role by maintaining glucose homeostasis in both animals and humans. To increase blood glucose, glucagon promotes hepatic glucose output by increasing glycogenolysis and gluconeogenesis and by decreasing glycogenesis and glycolysis in a concerted fashion via multiple mechanisms. Glucagon also stimulates hepatic mitochondrial beta-oxidation to supply energy for glucose production. Glucagon performs its main effect via activation of adenylate cyclase. The adenylate-cyclase-derived cAMP activates protein kinase A (PKA), which then phosphorylates downstream targets, such as cAMP response element binding protein (CREB) and the bifunctional enzyme 6-phosphofructo-2-kinase/ fructose-2,6-bisphosphatase (one of the isoforms being PFK/FBPase 1, encoded by PFKFB1).

Related pathways
* Glycolysis / Gluconeogenesis; Citrate cycle (TCA cycle); Fatty acid biosynthesis; Oxidative phosphorylation; Calcium signaling pathway; cAMP signaling pathway; FoxO signaling pathway; Insulin signaling pathway
